One subsystem of KBase model GCF_000283515.1, a genome-scale metabolic model of Sphingobium sp. SYK-6: 11 reactions and 11 genes.
The model file names no subsystems; reactions are grouped by the subsystem or pathway that their identifiers have in BiGG, VMH, KEGG or MetaCyc, so a group may be only a fragment of its pathway.

- NAD + L-Malate <=> NADH + Oxaloacetate + H+ in the cytosol. (S)-malate:NAD+ oxidoreductase (EC 1.1.1.299, 1.1.1.37), encoded by SLG_RS00335.
- H2O + Acetyl-CoA + Oxaloacetate => CoA + H+ + Citrate in the cytosol. acetyl-CoA:oxaloacetate C-acetyltransferase (thioester-hydrolysing) (EC 2.3.3.1, 2.3.3.16, 2.3.3.3), encoded by SLG_RS12520.
- Citrate <=> H2O + cis-Aconitate in the cytosol. citrate hydro-lyase (cis-aconitate-forming) (EC 4.2.1.3, 4.2.1.4), encoded by SLG_RS05500 and SLG_RS18545.
- Isocitrate <=> H2O + cis-Aconitate in the cytosol. isocitrate hydro-lyase (cis-aconitate-forming) (EC 4.2.1.3), encoded by SLG_RS05500 and SLG_RS18545.
- ATP + CoA + Succinate <=> ADP + Phosphate + Succinyl-CoA in the cytosol. Succinate:CoA ligase (ADP-forming) (EC 6.2.1.5), encoded by SLG_RS00340 and SLG_RS15845.
- Succinyl-CoA + Dihydrolipoamide <=> CoA + S-Succinyldihydrolipoamide in the cytosol. succinyl-CoA:enzyme N6-(dihydrolipoyl)lysine S-succinyltransferase (EC 2.3.1.61), encoded by SLG_RS00350.
- Lipoamide + 3-Carboxy-1-hydroxypropyl-ThPP <=> TPP + S-Succinyldihydrolipoamide in the cytosol. 3-Carboxy-1-hydroxypropyl-ThPP:lipoamde (EC 1.2.4.2), encoded by SLG_RS00345.
- 2-Oxoglutarate + TPP + H+ => CO2 + 3-Carboxy-1-hydroxypropyl-ThPP in the cytosol. 2-Oxoglutarate:Thiamin diphosphate 2-oxidoreductase(decarboxylating (EC 1.2.4.2), encoded by SLG_RS00345.
- L-Malate <=> H2O + Fumarate in the cytosol. (S)-malate hydro-lyase (fumarate-forming) (EC 4.2.1.2), encoded by SLG_RS02370 or SLG_RS04715.
- NADP + Isocitrate <=> NADPH + H+ + Oxalosuccinate in the cytosol. Isocitrate:NADP+ oxidoreductase (decarboxylating) (EC 1.1.1.42), encoded by SLG_RS07575.
- H+ + Oxalosuccinate => CO2 + 2-Oxoglutarate in the cytosol. oxalosuccinate carboxy-lyase (2-oxoglutarate-forming) (EC 1.1.1.42, 4.1.1.-), encoded by SLG_RS07575.

Genes: SLG_RS07575, SLG_RS00345, SLG_RS00350, SLG_RS00335, SLG_RS00340, SLG_RS15845, SLG_RS02370, SLG_RS04715, SLG_RS05500, SLG_RS18545, SLG_RS12520

Subsystem: Citrate cycle (TCA cycle)